# Protein homeostasis > protein quality control > Hsp60 chaperone system > Hsp60-co-chaperone (Hsp20)

Organism: Malus domestica
Source: MapMan bin assignment (PLAZA 5.0)

Genes assigned to this bin (2):
- MD02G1096600
- MD15G1221300

Identifier: 19.1.7.2
Parent bin: Protein homeostasis > protein quality control > Hsp60 chaperone system
